MapMan bin: Cell cycle organisation > DNA replication
Species: Cucumis sativus L.
Database: MapMan bin assignment (PLAZA 5.0)
Identifier: 13.2
Parent bin: Cell cycle organisation
Child terms with annotated genes: Cell cycle organisation > DNA replication > preinitiation (25); Cell cycle organisation > DNA replication > initiation (9); Cell cycle organisation > DNA replication > elongation (25); Cell cycle organisation > DNA replication > maturation (6); Cell cycle organisation > DNA replication > telomere replication (14); Cell cycle organisation > DNA replication > endoreduplication (2)

Cell cycle organisation > DNA replication > preinitiation (25):
- CsaV3_3G032050
- CsaV3_6G051630
- CsaV3_3G004550
- CsaV3_2G028020
- CsaV3_3G022530
- CsaV3_7G029940
- CsaV3_3G032880
- CsaV3_6G000620
- CsaV3_7G024450
- CsaV3_2G003500
- CsaV3_3G043220
- CsaV3_7G000210
- CsaV3_6G053180
- CsaV3_6G016310
- CsaV3_6G041830
- CsaV3_7G024470
- CsaV3_5G005010
- CsaV3_6G002240
- CsaV3_2G010800
- CsaV3_1G007580
- CsaV3_5G010590
- CsaV3_1G039230
- CsaV3_3G022540
- CsaV3_3G030760
- CsaV3_6G052450

Cell cycle organisation > DNA replication > initiation (9):
- CsaV3_2G016060
- CsaV3_3G008790
- CsaV3_3G035520
- CsaV3_4G009680
- CsaV3_6G001830
- CsaV3_7G006750
- CsaV3_7G026150
- CsaV3_7G029870
- CsaV3_7G032580

Cell cycle organisation > DNA replication > elongation (25):
- CsaV3_1G002970
- CsaV3_1G006150
- CsaV3_1G031640
- CsaV3_1G032270
- CsaV3_2G001260
- CsaV3_2G016500
- CsaV3_3G001070
- CsaV3_3G003530
- CsaV3_3G037350
- CsaV3_3G038830
- CsaV3_3G046980
- CsaV3_4G028050
- CsaV3_4G031600
- CsaV3_4G033030
- CsaV3_5G005690
- CsaV3_5G008820
- CsaV3_5G035370
- CsaV3_5G039570
- CsaV3_6G008170
- CsaV3_6G014890
- CsaV3_6G016510
- CsaV3_6G034260
- CsaV3_6G038390
- CsaV3_6G038660
- CsaV3_6G041210

Cell cycle organisation > DNA replication > maturation (6):
CsaV3_1G046580, CsaV3_3G010270, CsaV3_2G031270, CsaV3_1G038240, CsaV3_6G014300, CsaV3_4G003460

Cell cycle organisation > DNA replication > telomere replication (14):
- CsaV3_1G013770
- CsaV3_7G034530
- CsaV3_4G034020
- CsaV3_6G039760
- CsaV3_6G013110
- CsaV3_5G008180
- CsaV3_3G032200
- CsaV3_6G016740
- CsaV3_7G008780
- CsaV3_2G006800
- CsaV3_1G007180
- CsaV3_2G013600
- CsaV3_7G002300
- CsaV3_1G034410

Cell cycle organisation > DNA replication > endoreduplication (2):
- CsaV3_4G023800
- CsaV3_4G024390
